Clusters of the STRING functional association network
Organism: Oryza nivara
Each line gives the genes, then the name.

A0A0E0FIP0, A0A0E0FLB5, A0A0E0FPH9, A0A0E0FQB2, A0A0E0FQC0, A0A0E0FSM1, A0A0E0FT43, A0A0E0FVB8, A0A0E0FXP9, A0A0E0G4C9, A0A0E0G577, A0A0E0G7Q8, A0A0E0GAY6, A0A0E0GAY7, A0A0E0GCS0, A0A0E0GFP8, A0A0E0GK14, A0A0E0GXE9, A0A0E0GXF5, A0A0E0GXJ5, A0A0E0GZ16, A0A0E0HGZ5, A0A0E0HL42, A0A0E0HL43, A0A0E0HQ74, A0A0E0HQQ6, A0A0E0HQQ7, A0A0E0HRY2, A0A0E0HSJ5, A0A0E0HTX1, A0A0E0HVQ2, A0A0E0HYP5, A0A0E0I3Q3, A0A0E0I6I4, A0A0E0IGH4, A0A0E0IPR7, A0A0E0IRQ5, A0A0E0IRR1, A0A0E0J4D3 -> GDSL lipase/esterase-like, plant, and Pollen allergen Lol p2
A0A0E0FIP0, A0A0E0FLB5, A0A0E0FPH9, A0A0E0FQC0, A0A0E0FSM1, A0A0E0FT43, A0A0E0FVB8, A0A0E0FXP9, A0A0E0G4C9, A0A0E0G577, A0A0E0G7Q8, A0A0E0GAY6, A0A0E0GAY7, A0A0E0GCS0, A0A0E0GFP8, A0A0E0GK14, A0A0E0GXE9, A0A0E0GXF5, A0A0E0GXJ5, A0A0E0GZ16, A0A0E0HGZ5, A0A0E0HL42, A0A0E0HL43, A0A0E0HQ74, A0A0E0HQQ6, A0A0E0HQQ7, A0A0E0HTX1, A0A0E0HVQ2, A0A0E0I3Q3, A0A0E0IGH4, A0A0E0IRQ5, A0A0E0IRR1 -> GDSL lipase/esterase-like, plant, and Pollen allergen Lol p2
A0A0E0FIP0, A0A0E0FPH9, A0A0E0FQC0, A0A0E0FSM1, A0A0E0FT43, A0A0E0FXP9, A0A0E0G4C9, A0A0E0G577, A0A0E0G7Q8, A0A0E0GAY6, A0A0E0GAY7, A0A0E0GFP8, A0A0E0GK14, A0A0E0GXJ5, A0A0E0HGZ5, A0A0E0HL42, A0A0E0HL43, A0A0E0HQ74, A0A0E0HQQ6, A0A0E0HQQ7, A0A0E0HVQ2, A0A0E0I3Q3 -> GDSL lipase/esterase-like, plant, and (Uracil-5)-methyltransferase family
A0A0E0FIP0, A0A0E0FPH9, A0A0E0FQC0, A0A0E0FSM1, A0A0E0FXP9, A0A0E0G4C9, A0A0E0G577, A0A0E0G7Q8, A0A0E0GAY6, A0A0E0GAY7, A0A0E0GXJ5, A0A0E0HL42, A0A0E0HL43, A0A0E0HQQ6, A0A0E0HQQ7, A0A0E0HVQ2, A0A0E0I3Q3 -> GDSL lipase/esterase-like, plant, and (Uracil-5)-methyltransferase family
A0A0E0FIP0, A0A0E0FXP9, A0A0E0GAY6, A0A0E0GAY7, A0A0E0GXJ5, A0A0E0HL43 -> Mixed, incl. (Uracil-5)-methyltransferase family, and Lipase, GDSL, active site
A0A0E0FR05, A0A0E0FR06, A0A0E0FV88, A0A0E0GL69, A0A0E0GRE2, A0A0E0GRF3, A0A0E0GUV2, A0A0E0HP24, A0A0E0HXT3, A0A0E0HXT5 -> Mixed, incl. Gamma interferon inducible lysosomal thiol reductase GILT, and Acetyltransferase (GNAT) domain
A0A0E0FPH9, A0A0E0G7Q8, A0A0E0HL42, A0A0E0HQQ6, A0A0E0HVQ2 -> GDSL lipase/esterase-like, plant
A0A0E0FR05, A0A0E0GL69, A0A0E0GRF3, A0A0E0HP24, A0A0E0HXT3 -> Mixed, incl. Gamma interferon inducible lysosomal thiol reductase GILT, and Protein of unknown function DUF3678
A0A0E0FT43, A0A0E0GFP8, A0A0E0GK14, A0A0E0HGZ5, A0A0E0HQ74 -> GDSL lipase/esterase-like, plant
A0A0E0FLB5, A0A0E0FVB8, A0A0E0GCS0, A0A0E0GXE9, A0A0E0GXF5, A0A0E0GZ16, A0A0E0HTX1, A0A0E0IGH4, A0A0E0IRQ5, A0A0E0IRR1 -> Pollen allergen Lol p2, and GDSL lipase/esterase-like, plant
A0A0E0FLB5, A0A0E0GZ16, A0A0E0HTX1, A0A0E0IGH4, A0A0E0IRR1 -> Pollen allergen Lol p2, and GDSL-like Lipase/Acylhydrolase
A0A0E0FVB8, A0A0E0GCS0, A0A0E0GXE9, A0A0E0GXF5, A0A0E0IRQ5 -> GDSL lipase/esterase-like, plant, and Response to photooxidative stress
A0A0E0FQB2, A0A0E0HRY2, A0A0E0HSJ5, A0A0E0HYP5, A0A0E0I6I4, A0A0E0IPR7, A0A0E0J4D3 -> GDSL-like Lipase/Acylhydrolase, and Transferase family
A0A0E0G091, A0A0E0GRY1, A0A0E0HB15, A0A0E0HQ78, A0A0E0HTT3, A0A0E0IQQ7, A0A0E0J6C8 -> Mixed, incl. Lipase, GDSL, active site, and E3 ubiquitin-protein ligase PUB22/23/24-like
A0A0E0FSD4, A0A0E0G523, A0A0E0GHP4, A0A0E0GHP5, A0A0E0HQ77, A0A0E0HU06, A0A0E0HVQ3, A0A0E0J2W3 -> GDSL-like Lipase/Acylhydrolase, and Calcineurin-like phosphoesterase
A0A0E0H4A1, A0A0E0HL45, A0A0E0HRY1, A0A0E0I251, A0A0E0IHS8, A0A0E0IV61 -> GDSL-like Lipase/Acylhydrolase, and Alpha/beta hydrolase family
A0A0E0FR06, A0A0E0FV88, A0A0E0GRE2, A0A0E0GUV2, A0A0E0HXT5 -> Mixed, incl. Acetyltransferase (GNAT) domain, and Gamma interferon inducible lysosomal thiol reductase GILT
A0A0E0FQB1, A0A0E0GXE3, A0A0E0HFS1, A0A0E0HNU2, A0A0E0IGQ6 -> GDSL lipase/esterase-like, plant, and Response to arsenic-containing substance
A0A0E0FI15, A0A0E0FIG0, A0A0E0FIG1, A0A0E0FR17, A0A0E0FRU0, A0A0E0FSU4, A0A0E0FTK1, A0A0E0FVY3, A0A0E0FWJ2, A0A0E0FWV7, A0A0E0G2E3, A0A0E0G2Z5, A0A0E0G8B6, A0A0E0G8K2, A0A0E0GD44, A0A0E0GI06, A0A0E0GQS6, A0A0E0GW91, A0A0E0GXS3, A0A0E0H054, A0A0E0H493, A0A0E0H494, A0A0E0HBC3, A0A0E0HD35, A0A0E0HEG4, A0A0E0HHL8, A0A0E0HJL8, A0A0E0HLA5, A0A0E0HPT8, A0A0E0HTX9, A0A0E0HVU7, A0A0E0HVV4, A0A0E0HXQ2, A0A0E0I212, A0A0E0I2U5, A0A0E0I3I7, A0A0E0I836, A0A0E0IIW9, A0A0E0ING5, A0A0E0J3A5, A0A0E0J3G4, A0A0E0J8T0, A0A0E0J904, A0A0E0J917, A0A0E0J9G6, A0A0E0JB21, A0A0E0JCR1 -> Mixed, incl. Prenyltransferase activity, and Metabolism of fat-soluble vitamins
A0A0E0FI15, A0A0E0FIG0, A0A0E0FIG1, A0A0E0FRU0, A0A0E0FSU4, A0A0E0FTK1, A0A0E0FVY3, A0A0E0FWJ2, A0A0E0FWV7, A0A0E0G8B6, A0A0E0G8K2, A0A0E0GD44, A0A0E0GI06, A0A0E0GQS6, A0A0E0GXS3, A0A0E0H054, A0A0E0H494, A0A0E0HBC3, A0A0E0HEG4, A0A0E0HHL8, A0A0E0HPT8, A0A0E0HTX9, A0A0E0HVU7, A0A0E0HVV4, A0A0E0HXQ2, A0A0E0I212, A0A0E0I2U5, A0A0E0I3I7, A0A0E0I836, A0A0E0IIW9, A0A0E0J3A5, A0A0E0J8T0, A0A0E0JB21, A0A0E0JCR1 -> Prenyltransferase activity, and Intramolecular lyase activity
A0A0E0FI15, A0A0E0FIG0, A0A0E0FIG1, A0A0E0FRU0, A0A0E0FSU4, A0A0E0FTK1, A0A0E0FVY3, A0A0E0FWV7, A0A0E0G8B6, A0A0E0GD44, A0A0E0GI06, A0A0E0GXS3, A0A0E0H494, A0A0E0HBC3, A0A0E0HEG4, A0A0E0HHL8, A0A0E0HVU7, A0A0E0HVV4, A0A0E0HXQ2, A0A0E0I212, A0A0E0I2U5, A0A0E0I3I7, A0A0E0I836, A0A0E0IIW9, A0A0E0J3A5, A0A0E0J8T0, A0A0E0JB21, A0A0E0JCR1 -> Prenyltransferase activity, and Dolichol biosynthetic process
A0A0E0FI15, A0A0E0FIG0, A0A0E0FIG1, A0A0E0FSU4, A0A0E0FVY3, A0A0E0FWV7, A0A0E0GI06, A0A0E0H494, A0A0E0HVU7, A0A0E0I2U5, A0A0E0I3I7, A0A0E0IIW9, A0A0E0J3A5, A0A0E0J8T0, A0A0E0JB21, A0A0E0JCR1 -> Decaprenyl diphosphate synthase-like superfamily, and Geranyltranstransferase activity
A0A0E0FIG0, A0A0E0FIG1, A0A0E0H494, A0A0E0HVU7, A0A0E0I2U5, A0A0E0IIW9, A0A0E0J3A5, A0A0E0J8T0, A0A0E0JB21, A0A0E0JCR1 -> Geranyltranstransferase activity, and UbiA prenyltransferase conserved site
A0A0E0HVU7, A0A0E0I2U5, A0A0E0J8T0, A0A0E0JB21, A0A0E0JCR1 -> Geranyltranstransferase activity
A0A0E0FI15, A0A0E0FSU4, A0A0E0FVY3, A0A0E0FWV7, A0A0E0GI06, A0A0E0I3I7 -> Decaprenyl diphosphate synthase-like superfamily
A0A0E0FRU0, A0A0E0G8B6, A0A0E0GD44, A0A0E0HEG4, A0A0E0HHL8, A0A0E0I212, A0A0E0I836 -> Farnesyl pyrophosphate synthase-like, and Isopentenyl-diphosphate delta-isomerase, type 1
A0A0E0FR17, A0A0E0G2E3, A0A0E0GW91, A0A0E0H493, A0A0E0HD35, A0A0E0HJL8, A0A0E0HLA5, A0A0E0ING5, A0A0E0J3G4, A0A0E0J904, A0A0E0J9G6 -> Mixed, incl. Carotene biosynthetic process, and Metabolism of fat-soluble vitamins
A0A0E0FR17, A0A0E0G2E3, A0A0E0HJL8, A0A0E0ING5, A0A0E0J3G4, A0A0E0J9G6 -> Carotene biosynthetic process, and Etioplast organization
A0A0E0FF26, A0A0E0FUI8, A0A0E0FWR3, A0A0E0FZY8, A0A0E0G9K5, A0A0E0GBE0, A0A0E0GC42, A0A0E0GJT8, A0A0E0GS20, A0A0E0GTC2, A0A0E0I7N5, A0A0E0IEE0, A0A0E0ILM5, A0A0E0IQP7 -> Isopentenyl diphosphate metabolic process, and Hydroxymethylglutaryl-CoA reductase, class I/II
A0A0E0FZY8, A0A0E0GC42, A0A0E0GJT8, A0A0E0I7N5, A0A0E0IEE0, A0A0E0ILM5, A0A0E0IQP7 -> Hydroxymethylglutaryl-CoA reductase, class I/II, and Mevalonate kinase
A0A0E0FF26, A0A0E0FUI8, A0A0E0FWR3, A0A0E0G9K5, A0A0E0GBE0, A0A0E0GTC2 -> Isopentenyl diphosphate biosynthetic process, methylerythritol 4-phosphate pathway
A0A0E0FJS0, A0A0E0FL06, A0A0E0FP22, A0A0E0FP24, A0A0E0FX59, A0A0E0FX77, COQ5, A0A0E0G0K9, A0A0E0G284, A0A0E0G871, A0A0E0G8P7, A0A0E0GBR8, A0A0E0GEF6, A0A0E0GNY9, A0A0E0GS55, A0A0E0GSB4, A0A0E0GW64, COQ6, MENG, A0A0E0H4X2, A0A0E0H788, A0A0E0H7D6, A0A0E0H936, A0A0E0H9M0, A0A0E0HAL3, A0A0E0HMN3, A0A0E0HSK7, A0A0E0HU49, A0A0E0HU58, A0A0E0HXD0, A0A0E0I047, A0A0E0I2A6, A0A0E0I2Q3, A0A0E0IBE5, A0A0E0IBE7, A0A0E0IBQ2, A0A0E0IGT7, COQ3, A0A0E0IV84, A0A0E0J301, A0A0E0J317, A0A0E0JCG7 -> Ubiquinone metabolic process, and Fat-soluble vitamin metabolic process
A0A0E0FJS0, A0A0E0FL06, A0A0E0FP22, A0A0E0FP24, A0A0E0FX59, A0A0E0FX77, COQ5, A0A0E0G0K9, A0A0E0G871, A0A0E0G8P7, A0A0E0GBR8, A0A0E0GEF6, A0A0E0GNY9, A0A0E0GSB4, A0A0E0GW64, COQ6, A0A0E0H4X2, A0A0E0H788, A0A0E0H7D6, A0A0E0H9M0, A0A0E0HAL3, A0A0E0HSK7, A0A0E0HU49, A0A0E0HU58, A0A0E0HXD0, A0A0E0I047, A0A0E0I2A6, A0A0E0I2Q3, A0A0E0IBE5, A0A0E0IBE7, A0A0E0IBQ2, A0A0E0IGT7, COQ3, A0A0E0IV84, A0A0E0J301, A0A0E0J317, A0A0E0JCG7 -> Ubiquinone metabolic process, and Vitamin E metabolic process
A0A0E0FL06, A0A0E0FX59, A0A0E0FX77, COQ5, A0A0E0G871, A0A0E0G8P7, A0A0E0GEF6, A0A0E0GNY9, A0A0E0GSB4, A0A0E0GW64, COQ6, A0A0E0H4X2, A0A0E0H7D6, A0A0E0HAL3, A0A0E0HU49, A0A0E0HXD0, A0A0E0I047, A0A0E0I2A6, A0A0E0IBE5, A0A0E0IBE7, A0A0E0IBQ2, A0A0E0IGT7, COQ3, A0A0E0J301, A0A0E0J317 -> Ubiquinone metabolic process, and ABC1 atypical kinase-like domain
A0A0E0FL06, A0A0E0FX59, COQ5, A0A0E0G871, A0A0E0G8P7, A0A0E0GEF6, A0A0E0GNY9, A0A0E0GSB4, A0A0E0GW64, COQ6, A0A0E0H4X2, A0A0E0H7D6, A0A0E0HAL3, A0A0E0HU49, A0A0E0HXD0, A0A0E0I2A6, A0A0E0IBE5, A0A0E0IBE7, A0A0E0IBQ2, COQ3 -> Ubiquinone metabolic process, and ABC1 atypical kinase-like domain
A0A0E0FL06, A0A0E0FX59, COQ5, A0A0E0G871, A0A0E0GNY9, A0A0E0GW64, COQ6, A0A0E0H4X2, A0A0E0H7D6, A0A0E0HAL3, A0A0E0HXD0, A0A0E0I2A6, A0A0E0IBE5, A0A0E0IBE7, COQ3 -> Ubiquinone biosynthesis, and Ubiquinol biosynthesis
A0A0E0FL06, A0A0E0FX59, COQ5, A0A0E0GNY9, A0A0E0GW64, COQ6, A0A0E0H4X2, A0A0E0HXD0, A0A0E0IBE5, COQ3 -> Ubiquinone biosynthesis, and rRNA small subunit methyltransferase G
A0A0E0FL06, A0A0E0FX59, A0A0E0GNY9, A0A0E0HXD0, COQ3 -> Mixed, incl. rRNA small subunit methyltransferase G, and Ubiquinone biosynthesis O-methyltransferase
A0A0E0FJS0, A0A0E0FP22, A0A0E0FP24, A0A0E0G0K9, A0A0E0GBR8, A0A0E0H788, A0A0E0H9M0, A0A0E0HSK7, A0A0E0HU58, A0A0E0I2Q3, A0A0E0IV84, A0A0E0JCG7 -> Vitamin E metabolic process, and Nuclear receptor coactivator activity
A0A0E0FP22, A0A0E0GBR8, A0A0E0H9M0, A0A0E0HU58, A0A0E0JCG7 -> Vitamin E metabolic process
